UDP-alpha-D-xylose biosynthesis in Vireo altiloquus

Class: Nucleotide-sugar biosynthesis. Proteins placed by automatic annotation (unreviewed entries).

Sub-pathway: UDP-alpha-D-xylose from UDP-alpha-D-glucuronate
Step 1 of 1: UDP-glucuronate decarboxylase (EC 4.1.1.35). Genes: Uxs1 (VIRALT_R07041, A0A7K5KS09)
  UDP-alpha-D-glucuronate + H(+) = UDP-alpha-D-xylose + CO2 [RHEA:23916]
